Organism: Chondrus crispus. Proteins placed by automatic annotation (unreviewed entries).

Sub-pathway: CDP-diacylglycerol from sn-glycerol 3-phosphate
Step 3 of 3: phosphatidate cytidylyltransferase (EC 2.7.7.41). Genes: CHC_T00010117001 (R7QH74)
  a 1,2-diacyl-sn-glycero-3-phosphate + CTP + H(+) = a CDP-1,2-diacyl-sn-glycerol + diphosphate [RHEA:16229]

Pathway: CDP-diacylglycerol biosynthesis (phospholipid metabolism) in Chondrus crispus.
